EMBL GEMs Shewanella benthica KT99: Anaplerotic Reactions
Organism: Shewanella benthica KT99
7 reactions and 10 genes.
The model file names no subsystems; reactions are grouped by the subsystem or pathway that their identifiers have in BiGG, VMH, KEGG or MetaCyc, so a group may be only a fragment of its pathway.

1. Isocitrate lyase (ICL), EC 4.1.3.1
   Isocitrate -> Glyoxylate + Succinate  (cytosol)
   Genes: WP_005502434.1

2. Malate synthase (MALS), EC 2.3.3.9
   Acetyl-CoA + Glyoxylate + H2O -> CoA + H+ + L-Malate  (cytosol)
   Genes: WP_005500569.1 or WP_005502436.1

3. Malic enzyme (NAD) (ME1), EC 1.1.1.39
   L-Malate + NAD+ -> CO2 + NADH + Pyruvate  (cytosol)
   Genes: WP_005498779.1 or WP_005500301.1

4. Inorganic diphosphatase (PPA), EC 3.6.1.1
   H2O + Diphosphate -> H+ + 2 Phosphate  (cytosol)
   Genes: WP_005496199.1 or WP_005496813.1 or WP_040571707.1

5. Inorganic triphosphatase (PPA2), EC 3.6.1.25
   H2O + Inorganic triphosphate -> H+ + Phosphate + Diphosphate  (cytosol)
   Genes: WP_005496199.1 or WP_040571707.1

6. Phosphoenolpyruvate carboxylase (PPC), EC 4.1.1.31
   CO2 + H2O + Phosphoenolpyruvate -> H+ + Oxaloacetate + Phosphate  (cytosol)
   Genes: WP_005501504.1

7. Phosphoenolpyruvate carboxykinase (PPCK), EC 4.1.1.49
   ATP + Oxaloacetate -> ADP + CO2 + Phosphoenolpyruvate  (cytosol)
   Genes: WP_005498352.1